MapMan bin: Cellular respiration > oxidative phosphorylation > ATP synthase complex > membrane MF0 subcomplex > subunit g
Species: Trifolium pratense
Database: MapMan bin assignment (PLAZA 5.0)
Identifier: 2.4.6.1.5
Parent bin: Cellular respiration > oxidative phosphorylation > ATP synthase complex > membrane MF0 subcomplex

Genes assigned to this bin (3):
- TPR.G36096
- TPR.G25448
- TPR.G25473
